Organism: Streptomyces regalis. Proteins placed by automatic annotation (unreviewed entries).

Sub-pathway: CO(2) and NH(3) from urea (urease route)
Step 1 of 1: urease (EC 3.5.1.5). Genes: ADL12_33185 (A0A101JFU4), ureC (ADL12_33190, A0A101JFY0), ureC (ADL12_21815, A0A101JU58), ureB (ADL12_21820, A0A101JU62), ureA (ADL12_21825, A0A101JUH2)
  urea + 2 H2O + H(+) = hydrogencarbonate + 2 NH4(+) [RHEA:20557]

Pathway: urea degradation (nitrogen metabolism) in Streptomyces regalis.
